A KEGG organism pathway
Organism: Flavobacterium cyclinae (Prokaryotes > Bacteria > Bacteroidota > Flavobacterium)
Projected from a reference pathway through KEGG orthologs, so not all of it need apply to this organism.

Genes:
recJ (LOS86_12880): single-stranded-DNA-specific exonuclease RecJ [K07462; EC 3.1.-.-]
ssb (LOS86_12690): single-stranded DNA-binding protein [K03111]
ssb (LOS86_00890): single-stranded DNA-binding protein [K03111]
ssb (LOS86_00895): single-stranded DNA-binding protein [K03111]
recF (LOS86_03715): DNA replication and repair protein RecF [K03629]
recO (LOS86_13380): DNA repair protein RecO [K03584]
recR (LOS86_11425): recombination mediator RecR [K06187]
recA (LOS86_00575): recombinase RecA [K03553]
polA (LOS86_01915): DNA polymerase I [K02335; EC 2.7.7.7]
ruvA (LOS86_02040): Holliday junction branch migration protein RuvA [K03550]
ruvB (LOS86_02010): Holliday junction branch migration DNA helicase RuvB [K03551; EC 5.6.2.4]
ruvC (LOS86_01735): crossover junction endodeoxyribonuclease RuvC [K01159; EC 3.1.21.10]
recG (LOS86_06065): ATP-dependent DNA helicase RecG [K03655; EC 5.6.2.4]
dnaE (LOS86_01695): DNA polymerase III subunit alpha [K02337; EC 2.7.7.7]
dnaN (LOS86_04710): DNA polymerase III subunit beta [K02338; EC 2.7.7.7]
dnaX (LOS86_08190): DNA polymerase III subunit gamma/tau [K02343; EC 2.7.7.7]
holA (LOS86_06130): DNA polymerase III subunit delta [K02340; EC 2.7.7.7]
LOS86_00160: DNA polymerase III subunit delta' [K02341; EC 2.7.7.7]
LOS86_07815: 3'-5' exonuclease [K02342; EC 2.7.7.7]
LOS86_09165: GIY-YIG nuclease family protein [K02342; EC 2.7.7.7]
LOS86_10060: 3'-5' exonuclease [K02342; EC 2.7.7.7]
priA (LOS86_09470): primosomal protein N' [K04066; EC 5.6.2.4]

Name of this pathway: Homologous recombination - Flavobacterium cyclinae
KEGG pathway fcc03440
Class: Genetic Information Processing > Replication and repair

Homologous recombination (HR) is essential for the accurate repair of DNA double-strand breaks (DSBs), potentially lethal lesions. HR takes place in the late S-G2 phase of the cell cycle and involves the generation of a single-stranded region of DNA, followed by strand invasion, formation of a Holliday junction, DNA synthesis using the intact strand as a template, branch migration and resolution. It is investigated that RecA/Rad51 family proteins play a central role. The breast cancer susceptibility protein Brca2 and the RecQ helicase BLM (Bloom syndrome mutated) are tumor suppressors that maintain genome integrity, at least in part, through HR.
